Leukotriene B4 biosynthesis in Poecilia formosa

Class: Lipid metabolism. Proteins placed by automatic annotation (unreviewed entries).

Member: leukotriene-A4 hydrolase (EC 3.3.2.6). Genes: ENSPFOG00000003453.1 (A0A087XCV2)
  leukotriene A4 + H2O = leukotriene B4 [RHEA:22324]
